Pathway: Chloroalkane and chloroalkene degradation - Pediococcus claussenii
KEGG pathway pce00625
Organism: Pediococcus claussenii (Prokaryotes > Bacteria > Bacilli > Pediococcus)
Projected from a reference pathway through KEGG orthologs, so not all of it need apply to this organism.
Class: Metabolism > Xenobiotics biodegradation and metabolism

Reactions:
Chloroacetic acid => Glycolate. Chloroacetic acid + H2O <=> Glycolate + Hydrochloric acid (R05287, EC 3.8.1.2). Catalysed by 2-haloacid dehalogenase: PECL_1510.
trans-3-Chloro-2-propene-1-ol => trans-3-Chloroallyl aldehyde. trans-3-Chloro-2-propene-1-ol + NAD+ <=> trans-3-Chloroallyl aldehyde + NADH + H+ (R05233, EC 1.1.1.1). Catalysed by acetaldehyde dehydrogenase / alcohol dehydrogenase: PECL_451.
cis-3-Chloro-2-propene-1-ol => cis-3-Chloroallyl aldehyde. cis-3-Chloro-2-propene-1-ol + NAD+ <=> cis-3-Chloroallyl aldehyde + NADH + H+ (R05234, EC 1.1.1.1). Catalysed by acetaldehyde dehydrogenase / alcohol dehydrogenase: PECL_451.
